Organism: Proteiniclasticum ruminis. Proteins placed by automatic annotation (unreviewed entries).

Member: acyl phosphate:glycerol-3-phosphate acyltransferase (EC 2.3.1.275). Genes: plsY (SAMN04488695_101299, A0A1I4Y1H2)
  an acyl phosphate + sn-glycerol 3-phosphate = a 1-acyl-sn-glycero-3-phosphate + phosphate [RHEA:34075]
Member: phosphate acyltransferase (EC 2.3.1.274). Genes: plsX (SAMN04488695_101562, A0A1I4YF08)
  a fatty acyl-[ACP] + phosphate = an acyl phosphate + holo-[ACP] [RHEA:42292]

Pathway: phospholipid metabolism (lipid metabolism) in Proteiniclasticum ruminis.
